Threonine and Lysine Metabolism in Paracoccus homiensis DSM 17862
Subsystem of EMBL GEMs Paracoccus homiensis DSM 17862, a genome-scale metabolic model of Paracoccus homiensis DSM 17862. It holds 13 reactions and 19 genes.
The model file names no subsystems; reactions are grouped by the subsystem or pathway that their identifiers have in BiGG, VMH, KEGG or MetaCyc, so a group may be only a fragment of its pathway.

- L-Aspartate + ATP <-> 4-Phospho-L-aspartate + ADP in the cytosol. Aspartate kinase (EC 2.7.2.4), encoded by WP_090733018.1 or WP_090733135.1.
- L-Aspartate 4-semialdehyde + NADP+ + Phosphate <-> 4-Phospho-L-aspartate + H+ + NADPH in the cytosol. Aspartate-semialdehyde dehydrogenase (EC 1.2.1.11), encoded by WP_090732156.1 or WP_090737021.1.
- L-Allo-threonine + NADP+ <-> L-2-Amino-3-oxobutanoate + H+ + NADPH in the cytosol. L-allo-threonine dehydrogenase (EC 1.1.1.381), encoded by WP_090736718.1 or WP_090737402.1.
- L-Homoserine + NADP+ <-> L-Aspartate 4-semialdehyde + H+ + NADPH in the cytosol. Homoserine dehydrogenase (NADPH) (EC 1.1.1.3), encoded by WP_090733287.1.
- L-Aspartate 4-semialdehyde + Pyruvate -> 2,3-Dihydrodipicolinate + H+ + 2 H2O in the cytosol. Dihydrodipicolinate synthase, encoded by WP_090732385.1 or WP_090737225.1 or WP_090737585.1.
- 2,3-Dihydrodipicolinate + H+ + NADPH -> NADP+ + 2,3,4,5-Tetrahydrodipicolinate in the cytosol. Dihydrodipicolinate reductase (NADPH) (EC 1.3.1.26), encoded by WP_090732146.1.
- H2O + Succinyl-CoA + 2,3,4,5-Tetrahydrodipicolinate -> CoA + N-Succinyl-2-L-amino-6-oxoheptanedioate in the cytosol. Tetrahydrodipicolinate succinylase (EC 2.3.1.117), encoded by WP_090732578.1.
- 2-Oxoglutarate + N-Succinyl-LL-2,6-diaminoheptanedioate <-> L-Glutamate + N-Succinyl-2-L-amino-6-oxoheptanedioate in the cytosol. Succinyldiaminopimelate transaminase (EC 2.6.1.17), encoded by WP_090732773.1 or WP_090737292.1.
- ATP + L-Homoserine -> ADP + H+ + O-Phospho-L-homoserine in the cytosol. Homoserine kinase (EC 2.7.1.39), no gene assigned.
- H2O + O-Phospho-L-homoserine -> Phosphate + L-Threonine in the cytosol. Threonine synthase (EC 4.2.3.1), encoded by WP_090735105.1.
- H2O + N-Succinyl-LL-2,6-diaminoheptanedioate -> LL-2,6-Diaminoheptanedioate + Succinate in the cytosol. Succinyl-diaminopimelate desuccinylase (EC 3.5.1.18), encoded by WP_090732279.1 or WP_090734281.1.
- LL-2,6-Diaminoheptanedioate <-> Meso-2,6-Diaminoheptanedioate in the cytosol. Diaminopimelate epimerase (EC 5.1.1.7), encoded by WP_090731931.1.
- Meso-2,6-Diaminoheptanedioate + H+ -> CO2 + L-Lysine in the cytosol. Diaminopimelate decarboxylase (EC 4.1.1.20), encoded by WP_090734253.1.

Genes: WP_090732156.1, WP_090737021.1, WP_090733018.1, WP_090733135.1, WP_090736718.1, WP_090737402.1, WP_090734253.1, WP_090731931.1, WP_090732146.1, WP_090732385.1, WP_090737225.1, WP_090737585.1, WP_090733287.1, WP_090732279.1, WP_090734281.1, WP_090732773.1, WP_090737292.1, WP_090732578.1, WP_090735105.1